# Solute transport > carrier-mediated transport > MOP superfamily > MATE family

Organism: Trochodendron aralioides
Source: MapMan bin assignment (PLAZA 5.0)

Solute transport > carrier-mediated transport > MOP superfamily > MATE family > metabolite transporter (DTX) (57):
TAR381G1341 TAR628G1007 TAR622G1213 TAR371G0480 TAR622G0314 TAR628G1686 TAR626G1969 TAR381G0741 TAR624G0554 TAR376G0076 TAR636G2007 TAR610G0005 TAR624G0777 TAR636G2217 TAR627G1164 TAR623G1389 TAR383G0160 TAR375G0764 TAR626G1647 TAR376G1157 TAR636G3568 TAR629G3178 TAR636G1490 TAR376G0622 TAR622G1094
TAR623G0593 TAR633G0164 TAR374G0644 TAR636G3521 TAR622G0477 TAR162G0004 TAR629G0029 TAR626G1604 TAR636G1831 TAR371G1095 TAR636G1268 TAR374G1563 TAR365G0269 TAR623G0056 TAR376G0436 TAR627G1131 TAR622G1329 TAR622G0379 TAR362G1210 TAR376G1227 TAR381G1649 TAR381G0249 TAR622G1214 TAR628G1574 TAR629G3344
TAR376G1127 TAR375G0934 TAR374G0297 TAR625G0744 TAR610G0001 TAR628G0076 TAR625G0706

Solute transport > carrier-mediated transport > MOP superfamily > MATE family > metabolite transporter (EDS5) (1):
TAR376G0091

Solute transport > carrier-mediated transport > MOP superfamily > MATE family > metal-citrate complex transporter (FRD) (4):
- TAR633G1823
- TAR623G1389
- TAR633G0164
- TAR628G0575

Identifier: 24.2.4.1
Parent bin: Solute transport > carrier-mediated transport > MOP superfamily
Child terms with annotated genes: Solute transport > carrier-mediated transport > MOP superfamily > MATE family > metabolite transporter (DTX) (57); Solute transport > carrier-mediated transport > MOP superfamily > MATE family > metabolite transporter (EDS5) (1); Solute transport > carrier-mediated transport > MOP superfamily > MATE family > metal-citrate complex transporter (FRD) (4)
